Limonene and pinene degradation - Streptomyces koelreuteriae
KEGG pathway skg00903
Organism: Streptomyces koelreuteriae (Prokaryotes > Bacteria > Actinomycetota > Streptomyces)
Genes are placed on KEGG's reference pathway by orthology. The organism may not use every step.
Class: Metabolism > Metabolism of terpenoids and polyketides

[Reactions]
  Perillyl aldehyde => Perillic acid. Perillyl aldehyde + H2O + NAD+ <=> Perillic acid + NADH + H+ (R06366, EC 1.2.1.3). Catalysed by aldehyde dehydrogenase (NAD+): KJK29_12810, KJK29_16235, KJK29_27105, KJK29_30750, KJK29_36535.
  (R)-Limonene => Limonene-1,2-epoxide. (R)-Limonene + NADH + Oxygen + H+ <=> Limonene-1,2-epoxide + NAD+ + H2O (R06398, EC 1.14.13.107). Catalysed by limonene 1,2-monooxygenase: KJK29_13150, KJK29_13510.
  (S)-Limonene => (4S)-Limonene-1,2-epoxide. (S)-Limonene + NADH + H+ + Oxygen <=> (4S)-Limonene-1,2-epoxide + NAD+ + H2O (R09385, EC 1.14.13.107). Catalysed by limonene 1,2-monooxygenase: KJK29_13150, KJK29_13510.
  (S)-Limonene => (4S)-Limonene-1,2-epoxide. (S)-Limonene + NADPH + Oxygen + H+ <=> (4S)-Limonene-1,2-epoxide + NADP+ + H2O (R09389, EC 1.14.13.107). Catalysed by limonene 1,2-monooxygenase: KJK29_13150, KJK29_13510.
  (R)-Limonene => Limonene-1,2-epoxide. (R)-Limonene + NADPH + Oxygen + H+ <=> Limonene-1,2-epoxide + NADP+ + H2O (R09393, EC 1.14.13.107). Catalysed by limonene 1,2-monooxygenase: KJK29_13150, KJK29_13510.
